L-lysine biosynthesis via DAP pathway in Candida tropicalis MYA-3404

Class: Amino-acid biosynthesis. Proteins placed by automatic annotation (unreviewed entries).

Sub-pathway: (S)-tetrahydrodipicolinate from L-aspartate
Step 2 of 4: aspartate-semialdehyde dehydrogenase (EC 1.2.1.11). Genes: CTRG_01385 (C5M6A4)
  L-aspartate 4-semialdehyde + phosphate + NADP(+) = 4-phospho-L-aspartate + NADPH + H(+) [RHEA:24284]
